A KEGG organism pathway
Organism: Bacteroides finegoldii (Prokaryotes > Bacteria > Bacteroidota > Bacteroides)
Derived from the reference map by orthology, which does not show that the pathway is active here.
Only part of this genome's gene assignments is listed here.

Reactions:
* L-Aspartate => L-Asparagine. ATP + L-Aspartate + Ammonia <=> AMP + Diphosphate + L-Asparagine (R00483, EC 6.3.1.1). Catalysed by aspartate--ammonia ligase: asnA (BFINE_57990).
* Dhurrin => (S)-4-Hydroxymandelonitrile. Dhurrin + H2O <=> (S)-4-Hydroxymandelonitrile + beta-D-Glucose (R10035, EC 3.2.1.21). Catalysed by beta-glucosidase: BFINE_05020, BFINE_07510, BFINE_18660, BFINE_42620.
* Glycine <=> L-Serine. 5,10-Methylenetetrahydrofolate + Glycine + H2O <=> Tetrahydrofolate + L-Serine (R00945, EC 2.1.2.1). Catalysed by glycine hydroxymethyltransferase: glyA (BFINE_35680).
* Prunasin => Mandelonitrile. Prunasin + H2O <=> Mandelonitrile + D-Glucose (R02558, EC 3.2.1.21). Catalysed by beta-glucosidase: BFINE_05020, BFINE_07510, BFINE_18660, BFINE_42620.
* Amygdalin => Prunasin. Prunasin + D-Glucose <=> Amygdalin + H2O (R02985, EC 3.2.1.21). Catalysed by beta-glucosidase: BFINE_05020, BFINE_07510, BFINE_18660, BFINE_42620.
* Lotaustralin => (2R)-2-Hydroxy-2-methylbutanenitrile. Lotaustralin + H2O <=> (2R)-2-Hydroxy-2-methylbutanenitrile + beta-D-Glucose (R10039, EC 3.2.1.21). Catalysed by beta-glucosidase: BFINE_05020, BFINE_07510, BFINE_18660, BFINE_42620.
* Linamarin => Acetone cyanohydrin. Linamarin + H2O <=> Acetone cyanohydrin + beta-D-Glucose (R10040, EC 3.2.1.21). Catalysed by beta-glucosidase: BFINE_05020, BFINE_07510, BFINE_18660, BFINE_42620.

This pathway is Cyanoamino acid metabolism - Bacteroides finegoldii.
KEGG pathway bfin00460
Class: Metabolism > Metabolism of other amino acids
